Organism: Maribacter vaceletii. Proteins placed by automatic annotation (unreviewed entries).

Member: N-acetylmuramic acid 6-phosphate etherase (EC 4.2.1.126). Genes: murQ (CLV91_3127, A0A495DTC0)
  N-acetyl-D-muramate 6-phosphate + H2O = N-acetyl-D-glucosamine 6-phosphate + (R)-lactate [RHEA:26410]

Pathway: N-acetylmuramate degradation (amino-sugar metabolism) in Maribacter vaceletii.
